Pyruvate metabolism - Kribbella qitaiheensis
KEGG pathway kqi00620
Organism: Kribbella qitaiheensis (Prokaryotes > Bacteria > Actinomycetota > Kribbella)
Derived from the reference map by orthology, which does not show that the pathway is active here.
Class: Metabolism > Carbohydrate metabolism

[Phosphate acetyltransferase-acetate kinase pathway, acetyl-CoA => acetate (module M00579, complete in this genome)]
(1) Acetyl-CoA <=> Acetyl phosphate. Acetyl-CoA + Orthophosphate <=> CoA + Acetyl phosphate (R00230, EC 2.3.1.8). Catalysed by phosphate acetyltransferase: F1D05_02520.
(2) Acetyl phosphate <=> Acetate. ATP + Acetate <=> ADP + Acetyl phosphate (R00315, EC 2.7.2.1). Catalysed by acetate kinase: F1D05_02525.

[CAM (Crassulacean acid metabolism), dark (module M00168, complete in this genome)]
(1) Phosphoenolpyruvate + CO2 => Oxaloacetate. Orthophosphate + Oxaloacetate <=> H2O + Phosphoenolpyruvate + CO2 (R00345, EC 4.1.1.31). Catalysed by phosphoenolpyruvate carboxylase: F1D05_27130.
(2) Oxaloacetate <=> (S)-Malate. (S)-Malate + NAD+ <=> Oxaloacetate + NADH + H+ (R00342, EC 1.1.1.37). Catalysed by malate dehydrogenase: F1D05_26230.

[Further reactions]
Pyruvate <=> Acetyl-CoA. 2 Reduced ferredoxin + Acetyl-CoA + CO2 + 2 H+ <=> 2 Oxidized ferredoxin + Pyruvate + CoA (R01196, EC 1.2.7.11). Catalysed by 2-oxoglutarate/2-oxoacid ferredoxin oxidoreductase subunit alpha: F1D05_16000; 2-oxoglutarate/2-oxoacid ferredoxin oxidoreductase subunit beta: F1D05_16005.
Enzyme N6-(dihydrolipoyl)lysine <=> Enzyme N6-(lipoyl)lysine. Enzyme N6-(dihydrolipoyl)lysine + NAD+ <=> Enzyme N6-(lipoyl)lysine + NADH + H+ (R07618, EC 1.8.1.4). Catalysed by dihydrolipoyl dehydrogenase: lpdA (F1D05_04115).
Pyruvate <=> Phosphoenolpyruvate. ATP + Pyruvate + Orthophosphate <=> AMP + Phosphoenolpyruvate + Diphosphate (R00206, EC 2.7.9.1). Catalysed by pyruvate, orthophosphate dikinase: F1D05_32400.
Pyruvate <=> Phosphoenolpyruvate. ATP + Pyruvate + H2O <=> AMP + Phosphoenolpyruvate + Orthophosphate (R00199, EC 2.7.9.2). Catalysed by pyruvate, water dikinase: F1D05_20300.
Phosphoenolpyruvate => Pyruvate. ATP + Pyruvate <=> ADP + Phosphoenolpyruvate (R00200, EC 2.7.1.40). Catalysed by pyruvate kinase: pyk (F1D05_35835).
Acetate <=> Acetyl adenylate. ATP + Acetate <=> Diphosphate + Acetyl adenylate (R00316, EC 6.2.1.1). Catalysed by acetyl-CoA synthetase: F1D05_04620, acs (F1D05_23060).
Acetyl adenylate <=> Acetyl-CoA. Acetyl adenylate + CoA <=> AMP + Acetyl-CoA (R00236, EC 6.2.1.1). Catalysed by acetyl-CoA synthetase: F1D05_04620, acs.
Acetyl-CoA => Acetoacetyl-CoA. 2 Acetyl-CoA <=> CoA + Acetoacetyl-CoA (R00238, EC 2.3.1.9). Catalysed by acetyl-CoA C-acetyltransferase: F1D05_03500, F1D05_05125, F1D05_07260, F1D05_30725.
Acetyl-CoA => (S)-Malate. (S)-Malate + CoA <=> Acetyl-CoA + H2O + Glyoxylate (R00472, EC 2.3.3.9). Catalysed by malate synthase: aceB (F1D05_24115).
(S)-Malate <=> Pyruvate. (S)-Malate + NAD+ <=> Pyruvate + CO2 + NADH + H+ (R00214, EC 1.1.1.38). Catalysed by malate dehydrogenase (oxaloacetate-decarboxylating): F1D05_28645.
Acetyl-CoA => Malonyl-CoA. ATP + Acetyl-CoA + HCO3- <=> ADP + Orthophosphate + Malonyl-CoA (R00742, EC 6.4.1.2). Catalysed by acetyl-CoA carboxylase biotin carboxyl carrier protein: F1D05_11610; acetyl-CoA/propionyl-CoA/long-chain acyl-CoA carboxylase, biotin carboxylase, biotin carboxyl carrier protein: F1D05_26925; acetyl-CoA/propionyl-CoA carboxylase carboxyl transferase subunit: F1D05_32935.
Acetyl-CoA => alpha-Isopropylmalate. alpha-Isopropylmalate + CoA <=> Acetyl-CoA + 3-Methyl-2-oxobutanoic acid + H2O (R01213, EC 2.3.3.13). Catalysed by 2-isopropylmalate synthase: F1D05_06690, leuA (F1D05_32145).
Phosphoenolpyruvate => Pyruvate. Nucleoside triphosphate + Pyruvate <=> NDP + Phosphoenolpyruvate (R02320, EC 2.7.1.40). Catalysed by pyruvate kinase: pyk.
(S)-Malate <=> Fumarate. (S)-Malate <=> Fumarate + H2O (R01082, EC 4.2.1.2). Catalysed by fumarate hydratase, class I: F1D05_12195; fumarate hydratase, class II: F1D05_12205.
(S)-Lactate => Pyruvate. (S)-Lactate + 2 Ferricytochrome c <=> Pyruvate + 2 Ferrocytochrome c + 2 H+ (R00196, EC 1.1.2.3). Catalysed by L-lactate dehydrogenase (cytochrome): F1D05_00955.
(S)-Lactate => Acetate. (S)-Lactate + Oxygen <=> Acetate + CO2 + H2O (R00319, EC 1.13.12.4). Catalysed by lactate 2-monooxygenase: F1D05_16040.
Acetaldehyde <=> Acetate. Acetaldehyde + NAD+ + H2O <=> Acetate + NADH + H+ (R00710, EC 1.2.1.3). Catalysed by aldehyde dehydrogenase (NAD+): F1D05_26730.
Acetaldehyde <=> Acetate. Acetaldehyde + NADP+ + H2O <=> Acetate + NADPH + H+ (R00711, EC 1.2.1.-). Catalysed by aldehyde dehydrogenase: F1D05_18875.
Ethanol <=> Acetaldehyde. Ethanol + NAD+ <=> Acetaldehyde + NADH + H+ (R00754, EC 1.1.1.1). Catalysed by alcohol dehydrogenase, propanol-preferring: F1D05_25990.
(R)-S-Lactoylglutathione => (R)-Lactate. (R)-S-Lactoylglutathione + H2O <=> Glutathione + (R)-Lactate (R01736, EC 3.1.2.6). Catalysed by hydroxyacylglutathione hydrolase: F1D05_00425.

[Compounds on the reference map, across all species]
Pyruvate; Acetyl-CoA; Acetate; Oxaloacetate; Succinate; Formate; Thiamin diphosphate; Phosphoenolpyruvate; Malonyl-CoA; Acetaldehyde; Fumarate; (S)-Malate; (S)-Lactate; Acetyl phosphate; (R)-Lactate; Acetoacetyl-CoA; (S)-Lactaldehyde; Ethanol; Methylglyoxal; (R)-Lactaldehyde; (R)-2-Hydroxybutane-1,2,4-tricarboxylate; (R)-2-Ethylmalate; alpha-Isopropylmalate; Acetylenedicarboxylate; (R)-S-Lactoylglutathione; 2-Hydroxyethylenedicarboxylate; 2-(alpha-Hydroxyethyl)thiamine diphosphate; Acetyl adenylate; 2-Propylmalate; Enzyme N6-(lipoyl)lysine; Enzyme N6-(dihydrolipoyl)lysine; [Dihydrolipoyllysine-residue acetyltransferase] S-acetyldihydrolipoyllysine

[Modules complete in this genome]
Phosphate acetyltransferase-acetate kinase pathway, acetyl-CoA => acetate (M00579)
CAM (Crassulacean acid metabolism), dark (M00168)

[Related pathways]
Glycolysis / Gluconeogenesis; Citrate cycle (TCA cycle); Fatty acid biosynthesis; Alanine, aspartate and glutamate metabolism; Glycine, serine and threonine metabolism; Valine, leucine and isoleucine biosynthesis; Lysine biosynthesis; Glyoxylate and dicarboxylate metabolism; Propanoate metabolism; Butanoate metabolism; Nicotinate and nicotinamide metabolism; Biosynthesis of enediyne antibiotics
